Organism: Gemmobacter caeni. Proteins placed by automatic annotation (unreviewed entries).

Sub-pathway: AMP from IMP
Step 1 of 2: adenylosuccinate synthase (EC 6.3.4.4). Genes: purA (C8N34_10426, A0A2T6B496)
  IMP + L-aspartate + GTP = N(6)-(1,2-dicarboxyethyl)-AMP + GDP + phosphate + 2 H(+) [RHEA:15753]
Step 2 of 2: adenylosuccinate lyase (EC 4.3.2.2). Genes: C8N34_101437 (A0A2T6BBS8)
  N(6)-(1,2-dicarboxyethyl)-AMP = fumarate + AMP [RHEA:16853]
  (2S)-2-[5-amino-1-(5-phospho-beta-D-ribosyl)imidazole-4-carboxamido]succinate = 5-amino-1-(5-phospho-beta-D-ribosyl)imidazole-4-carboxamide + fumarate [RHEA:23920]

Pathway: AMP biosynthesis via de novo pathway (purine metabolism) in Gemmobacter caeni.
